# LOC105046637 targets

Organism: Elaeis guineensis
Source: PlantRegMap
Method: promoter scan with the factor's binding motif, no further support

Genes with the motif in their promoter (177):
LOC105049885, LOC105033917, LOC105053681, LOC105060891, LOC105042484, LOC105044343, LOC105032872, LOC105033855, LOC105034225, LOC105043415, LOC105032375, LOC105053361, LOC105047536, LOC105040814, LOC105056736, LOC105046748, LOC105047753, LOC105048779, LOC105034198, LOC105041817, LOC105033521, LOC105055743, LOC105032874, LOC105034575, LOC105035185,
LOC105050269, LOC105060678, LOC105058006, LOC105033232, LOC105050686, LOC105056529, LOC105053213, LOC105056962, LOC105038164, LOC105056067, LOC105032962, LOC105041494, LOC105053272, LOC105054859, LOC105036923, LOC105061457, LOC105031976, LOC105032103, LOC105045988, LOC105059244, LOC105044561, LOC105035733, LOC105059551, LOC105045675, LOC105049202,
LOC105036160, LOC105037496, LOC105050145, LOC105035482, LOC105037638, LOC105036621, LOC105039688, LOC105061570, LOC105047493, LOC105045784, LOC105044533, LOC105043568, LOC105050270, LOC105037634, LOC105051286, LOC105033166, LOC105059284, LOC105046621, LOC105036322, LOC105051644, LOC105053772, LOC105043949, LOC105032337, LOC105043659, LOC105036888,
LOC105049607, LOC105036347, LOC105053952, LOC105048612, LOC105058302, LOC105052342, LOC105049150, LOC105045447, LOC105059410, LOC105043714, LOC105036183, LOC105037233, LOC105051949, LOC105032322, LOC105039373, LOC105046527, LOC105050773, LOC105032768, LOC105040264, LOC105056400, LOC105054134, LOC105033368, LOC105036451, LOC105057054, LOC105044243,
LOC105044777, LOC105038439, LOC105061274, LOC105048097, LOC105043889, LOC105061190, LOC105044242, LOC105056590, LOC105041576, LOC105059180, LOC105041320, LOC105040664, LOC105039768, LOC105053343, LOC105032465, LOC105042929, LOC105037067, LOC105034602, LOC105045324, LOC105052590, LOC105040582, LOC105061302, LOC105051858, LOC105043247, LOC105051319,
LOC105031981, LOC105051492, LOC105042185, LOC105039732, LOC105037922, LOC105058037, LOC105056092, LOC105038471, LOC105042959, LOC105048904, LOC105040763, LOC105040093, LOC105044627, LOC105040592, LOC105037887, LOC105050799, LOC105056980, LOC105044952, LOC105041569, LOC105050954, LOC105044460, LOC105036655, TRNAG-UCC, LOC105048525, LOC105050086,
LOC105038328, LOC105041537, LOC105035832, LOC105035527, LOC105054127, LOC105036115, LOC105058886, LOC105046218, LOC105050948, LOC105044382, LOC105058678, LOC105048015, LOC105061192, LOC105061383, LOC105042600, LOC105036674, LOC105042211, LOC105059964, LOC105051871, LOC105057597, LOC105044222, LOC105037240, LOC105055985, LOC105037703, LOC105052514,
LOC105055129, LOC105058951

Product: probable WRKY transcription factor 57
